A KEGG organism pathway
Organism: Profundibacter amoris (Prokaryotes > Bacteria > Alphaproteobacteria > Profundibacter)
Genes are placed on KEGG's reference pathway by orthology. The organism may not use every step.
Only part of this genome's gene assignments is listed here.

Interactions and regulation (reference wiring, genes placed by orthology):
- dnaA induces expression of BAR1_02995 [gcrA] and BAR1_05895 [dnaB].
- BAR1_02995 [gcrA] induces expression of BAR1_08765 [ctrA].
- BAR1_02995 [gcrA] represses expression of BAR1_05895 [dnaB].
- BAR1_08765 [ctrA] induces expression of BAR1_05485 [ftsQ], ftsZ, ftsA, BAR1_05440 [ftsW], BAR1_05445 [murG], BAR1_15375 [ccrM], BAR1_03450 [flp] and BAR1_10735 [pleD].
- BAR1_06590 [cckA] activates BAR1_07800 [chpT] by phosphorylation.
- BAR1_07800 [chpT] activates BAR1_08765 [ctrA] by phosphorylation.
- BAR1_10280 [lon] inhibits BAR1_15375 [ccrM].
- The complex of BAR1_04195 [clpP] + clpX inhibits BAR1_08765 [ctrA].

Genes:
- BAR1_10280: ATP-dependent Lon protease [K01338; EC 3.4.21.53]
- BAR1_04195: ATP-dependent Clp protease, protease subunit [K01358; EC 3.4.21.92]
- dnaA (BAR1_00005): chromosomal replication initiator protein DnaA [K02313]
- BAR1_05895: replicative DNA helicase [K02314; EC 5.6.2.3]
- BAR1_10735: two-component system, cell cycle response regulator [K02488; EC 2.7.7.65]
- BAR1_05445: UDP-N-acetylglucosamine--N-acetylmuramyl-(pentapeptide) pyrophosphoryl-undecaprenol N-acetylglucosamine transferase [K02563; EC 2.4.1.227]
- BAR1_03450: hypothetical protein [K02651]
- ftsZ (BAR1_05495): cell division protein FtsZ [K03531]
- clpX (BAR1_04200): ATP-dependent Clp protease ATP-binding subunit ClpX [K03544]
- BAR1_05440: cell division protein FtsW [K03588; EC 2.4.99.28]
- BAR1_05485: cell division protein FtsQ [K03589]
- ftsA (BAR1_05490): cell division protein FtsA [K03590]
- BAR1_09360: aspartyl protease family protein [K06985]
- rseP (BAR1_08810): regulator of sigma E protease [K11749; EC 3.4.24.-]
- BAR1_15375: modification methylase [K13581; EC 2.1.1.72]
- BAR1_02995: GcrA cell cycle regulator [K13583]
- BAR1_08765: two-component system, cell cycle response regulator CtrA [K13584]
- BAR1_06590: two-component system, cell cycle sensor histidine kinase and response regulator CckA [K13587; EC 2.7.13.3]
- BAR1_07800: histidine phosphotransferase ChpT [K13588]

Name of this pathway: Cell cycle - Caulobacter - Profundibacter amoris
KEGG pathway pamo04112
Class: Cellular Processes > Cell growth and death

Cell cycle progression of Caulobacter crescentus is implemented by an elaborate transcriptional regulatory network. During the life cycle, Caulobacter divides asymmetrically producing two distinct cell types with specialized development programs. The sessile stalked cell immediately initiates a new round of division cycle, whereas the motile swarmer cell remains in the G1 phase for a defined interval before differentiating into the stalked cell and entering into the S phase. The division process is centered around three master regulator proteins, DnaA, GcrA, and CtrA. DnaA and GcrA together drive the synthesis of proteins needed to complete DNA replication. CtrA controls the transcription of a diverse group of genes, which are required for essential morphological, metabolic, and cell cycle events.
